methylsalicylate biosynthesis

Organism: Capsicum annuum
Source: CannuumCyc enzyme list, placed on PMN pathways by enzyme name (computationally predicted pathway/genome database)

Steps:
1. S-adenosyl-L-methionine + salicylate => methylsalicylate + S-adenosyl-L-homocysteine (EC 2.1.1.274; RXN-6723)
   enzyme: salicylate 1-O-methyltransferase, encoded by CA12g18260, CA05g17110, CA01g26980, CA01g27030, CA01g27040, CA02g06150, CA00g91100, CA00g94330, CA02g22160, CA03g02010, CA03g02020, CA03g02030, CA05g17020

Genes (13): CA12g18260, CA05g17110, CA01g26980, CA01g27030, CA01g27040, CA02g06150, CA00g91100, CA00g94330, CA02g22160, CA03g02010, CA03g02020, CA03g02030, CA05g17020

Identifier: PWY18C3-22
Pathway class: Salicylate Biosynthesis
Linked pathways: methylsalicylate -> methylsalicylate degradation -> phenylpropanoid volatiles glycoconjugation (tomato); salicylate -> salicylate biosynthesis II
Expected taxonomic range: Magnoliopsida
Expected taxonomic range: Magnoliopsida
References: PMID 9881368, 24692651, 23955880, 26197563, 16222805, 11960742, 20462477, 23383981, 12921438, 8880210, 17810266, 15283665, 17904410, 17916738, 17916698, 19131332, 21311035, 20070566, 20059742

Summary (from the reference record of this pathway):
The organic volatile methylsalicylate is one of the more than 400 identified volatile organic compounds (VOCs) in plants detected so far [PMID 9881368] which play important roles in defining taste and aroma in fruits such as tomato [PMID 24692651]. But VOCs also represent compounds involved in plant defense through luring predators to plants preyed on by pests [PMID 23955880, 26197563, 16222805] and reproductive biology by attracting pollinators [PMID 11960742, 20462477, 23383981, 12921438]. Although hundreds of VOCs have been found in tomato, methylsalicylate belongs to the few aroma and flavor forming volatile compounds which are above the range of olfactory threshold perceivable by humans. Methylsalicylate is the principal compound (98%) found in essential oil of the perennial plant wintergreen (Gaultheria procumbens) and has been frequently used as food and medicinal additive claimed to have contributed to a drop in cardiovascular mortality in the United States. On the other side, methylsalicylate has also been under investigation because of potential poisoning effects on humans [PMID 8880210]. The catalyzing enzyme, i.e. salicylate 1-O-methyltransferase has been first characterized from Clarkia breweri which is also a member of a new methyltransferase family referred to as SABATH. Salicylate is known as an hormone that is involved in systemic disease resistant in plants, also referred to as systemic acquired resistance (SAR) [PMID 17810266, 15283665, 17904410] but growing evidence points to methylsalicylate as the transmitted signal [PMID 17916738, 17916698, 19131332, 21311035]. However, in order to initiate SAR methylsalicylate must be converted back to salicylate at the target location because in many cases O-methylester of plant hormones have been shown to be ineffective (see methylsalicylate degradation). In tomato, a cDNA encoding a salicylate O-methyltransferase (SAMT1) has been identified, cloned and expressed in E. coli and subsequently subjected to biochemical assays to determine catalytic properties of the enzyme [PMID 20070566]. It could be demonstrated that the SAMT1 encoded protein was very specific for salicylate forming methylsalicylate, hence acting as a salicylate 1-O-methyltransferase. This finding was confirmed by in vivo experiments with sense and antisense transgenic plants either producing significantly more methylsalicylate than control plants or significantly less of the methylsalicylate product [PMID 20070566]. In addition, silencing SAMT1 resulted in a higher infection rate by spider mites (Tetranychus urticae) in tomato because this plant pest became virtually undetectable for their predators. The switching-off of SAMT1 also made tomato plants more prone towards the root fungus Fusarium oxysporum indicating that SAMT1 and its encoded enzyme is able to interfere with direct and indirect plant defense reactions [PMID 20059742].
